MapMan bin: Amino acid metabolism > biosynthesis > glutamate family > histidine > histidinol-phosphate aminotransferase
Species: Zea mays
Database: MapMan bin assignment (PLAZA 5.0)
Identifier: 4.1.1.2.7
Parent bin: Amino acid metabolism > biosynthesis > glutamate family > histidine

Genes assigned to this bin (1):
- LOC100191987 (histidinol-phosphate aminotransferase)
